Organism: Chromatium okenii. Proteins placed by automatic annotation (unreviewed entries).

Sub-pathway: glycine from L-serine
Step 1 of 1: glycine hydroxymethyltransferase (EC 2.1.2.1). Genes: glyA (CXB77_00755, A0A2S7XVT2)
  (6R)-5,10-methylene-5,6,7,8-tetrahydrofolate + glycine + H2O = (6S)-5,6,7,8-tetrahydrofolate + L-serine [RHEA:15481]

Pathway: glycine biosynthesis (amino-acid biosynthesis) in Chromatium okenii.
